Citric Acid Cycle in Fictibacillus macauensis ZFHKF 1
Subsystem of EMBL GEMs Fictibacillus macauensis ZFHKF 1, a genome-scale metabolic model of Fictibacillus macauensis ZFHKF 1. It holds 9 reactions and 16 genes.
The model file names no subsystems; reactions are grouped by the subsystem or pathway that their identifiers have in BiGG, VMH, KEGG or MetaCyc, so a group may be only a fragment of its pathway.

1. Fumarase, EC 4.2.1.2
   Fumarate + H2O <=> L-Malate  (cytosol)
   Genes: WP_007202137.1 or WP_007202752.1

2. Malate dehydrogenase, EC 1.1.1.37
   L-Malate + Nicotinamide adenine dinucleotide <=> H+ + Nicotinamide adenine dinucleotide - reduced + Oxaloacetate  (cytosol)
   Genes: WP_007201959.1

3. Citrate synthase, EC 2.3.3.3
   Acetyl-CoA + H2O + Oxaloacetate => Citrate + Coenzyme A + H+  (cytosol)
   Genes: WP_007200494.1 or WP_007201961.1

4. Aconitase, EC 4.2.1.3
   Citrate <=> Isocitrate  (cytosol)
   Genes: WP_007201061.1

5. Isocitrate dehydrogenase (NADP), EC 1.1.1.42
   Isocitrate + Nicotinamide adenine dinucleotide phosphate <=> 2-Oxoglutarate + CO2 + Nicotinamide adenine dinucleotide phosphate - reduced  (cytosol)
   Genes: WP_007201960.1

6. 2-Oxogluterate dehydrogenase, EC 2.3.1.61
   2-Oxoglutarate + Coenzyme A + Nicotinamide adenine dinucleotide => CO2 + Nicotinamide adenine dinucleotide - reduced + Succinyl-CoA  (cytosol)
   Genes: WP_007200971.1 and WP_007200972.1 and WP_007202663.1

7. Succinyl-CoA synthetase (ADP-forming), EC 6.2.1.5
   ATP + Coenzyme A + Succinate <=> ADP + Phosphate + Succinyl-CoA  (cytosol)
   Genes: WP_007202528.1 and WP_007202529.1

8. Malate dehydrogenase (ubiquinone 8 as acceptor)
   L-Malate + Ubiquinone-8 => Oxaloacetate + Ubiquinol-8  (cytosol)
   Genes: WP_007200179.1

9. Succinate dehydrogenase, EC 1.3.5.1
   Flavin adenine dinucleotide reduced + Fumarate => Flavin adenine dinucleotide oxidized + Succinate  (cytosol)
   Genes: WP_007202418.1 and WP_007202419.1 and WP_007202420.1

Genes: WP_007201061.1, WP_007200971.1, WP_007200972.1, WP_007202663.1, WP_007200494.1, WP_007201961.1, WP_007202137.1, WP_007202752.1, WP_007201960.1, WP_007201959.1, WP_007200179.1, WP_007202418.1, WP_007202419.1, WP_007202420.1, WP_007202528.1, WP_007202529.1